One subsystem of EMBL GEMs Streptomyces specialis type strain GW41 1564, a genome-scale metabolic model of Streptomyces specialis type strain GW41 1564: 3 reactions and 4 genes.
The model file names no subsystems; reactions are grouped by the subsystem or pathway that their identifiers have in BiGG, VMH, KEGG or MetaCyc, so a group may be only a fragment of its pathway.

reaction | equation | compartment | EC | gene rule | PMID
Alcohol dehydrogenase  glycerol  NADP | D-Glyceraldehyde + H+ + NADPH → Glycerol + NADP+ | cytosol | 1.1.1.72 | WP_059006104.1 or WP_079031769.1 | -
Dihydroxyacetone kinase | ATP + Dihydroxyacetone → ADP + Dihydroxyacetone phosphate + H+ | cytosol | 2.7.1.29 | WP_059008411.1 | -
D-Glyceraldehyde dehydrogenase | D-Glyceraldehyde + H2O + NAD+ → (R)-Glycerate + 2 H+ + NADH | cytosol | 1.2.1.3 | WP_059013089.1 | -

Genes: WP_059006104.1, WP_079031769.1, WP_059008411.1, WP_059013089.1

Subsystem: Glycerolipid metabolism